# Protein biosynthesis > organelle machinery > mitochondrial ribosome > large ribosomal subunit proteome > component mtRPL15

Organism: Punica granatum
Source: MapMan bin assignment (PLAZA 5.0)

Genes assigned to this bin (1):
- PGR119G1388

Identifier: 17.7.1.1.14
Parent bin: Protein biosynthesis > organelle machinery > mitochondrial ribosome > large ribosomal subunit proteome
